L-isoleucine biosynthesis in Fusarium graminearum PH-1

Class: Amino-acid biosynthesis. Proteins placed by automatic annotation (unreviewed entries).

Sub-pathway: 2-oxobutanoate from L-threonine
Step 1 of 1: threonine ammonia-lyase (EC 4.3.1.19). Genes: FGRAMPH1_01T00793 (V6QU65)
  L-threonine = 2-oxobutanoate + NH4(+) [RHEA:22108]

Sub-pathway: L-isoleucine from 2-oxobutanoate
Step 1 of 4: acetolactate synthase (EC 2.2.1.6). Genes: FGRAMPH1_01T02707 (I1RBY9)
  2 pyruvate + H(+) = (2S)-2-acetolactate + CO2 [RHEA:25249]
Step 2 of 4: ketol-acid reductoisomerase (NADP(+)) (EC 1.1.1.86); ketol-acid reductoisomerase [NAD(P)(+)] (EC 1.1.1.383). Genes: FGRAMPH1_01T07331 (I1S099)
  (2R)-2,3-dihydroxy-3-methylbutanoate + NADP(+) = (2S)-2-acetolactate + NADPH + H(+) [RHEA:22068]
  (2R,3R)-2,3-dihydroxy-3-methylpentanoate + NADP(+) = (S)-2-ethyl-2-hydroxy-3-oxobutanoate + NADPH + H(+) [RHEA:13493]
Step 3 of 4: dihydroxy-acid dehydratase (EC 4.2.1.9). Genes: FGRAMPH1_01T06515 (I1RG66), FGRAMPH1_01T04959 (A0A098D8K2)
  (2R)-2,3-dihydroxy-3-methylbutanoate = 3-methyl-2-oxobutanoate + H2O [RHEA:24809]
  (2R,3R)-2,3-dihydroxy-3-methylpentanoate = (S)-3-methyl-2-oxopentanoate + H2O [RHEA:27694]

Not placed at a step:
Other members. Genes: FGRAMPH1_01T19937 (I1RQE1)
